Organism: Mycobacterium ulcerans Agy99. Proteins placed by automatic annotation (unreviewed entries).

Sub-pathway: isopentenyl diphosphate from 1-deoxy-D-xylulose 5-phosphate
Step 4 of 6: 2-C-methyl-D-erythritol 2,4-cyclodiphosphate synthase (EC 4.6.1.12). Genes: ispF (MUL_4157, A0PV28)
  4-CDP-2-C-methyl-D-erythritol 2-phosphate = 2-C-methyl-D-erythritol 2,4-cyclic diphosphate + CMP [RHEA:23864]
Step 5 of 6: (E)-4-hydroxy-3-methylbut-2-enyl-diphosphate synthase (flavodoxin) (EC 1.17.7.3). Genes: ispG (MUL_2087, A0PQ97)
  (2E)-4-hydroxy-3-methylbut-2-enyl diphosphate + oxidized [flavodoxin] + H2O + 2 H(+) = 2-C-methyl-D-erythritol 2,4-cyclic diphosphate + reduced [flavodoxin] [RHEA:43604]

Pathway: isopentenyl diphosphate biosynthesis via DXP pathway (isoprenoid biosynthesis) in Mycobacterium ulcerans Agy99.
